L-tryptophan degradation via kynurenine pathway in Nonomuraea polychroma

Class: Amino-acid degradation. Proteins placed by automatic annotation (unreviewed entries).

Sub-pathway: L-kynurenine from L-tryptophan
Step 1 of 2: tryptophan 2,3-dioxygenase (EC 1.13.11.11). Genes: kynA (EDD27_3894, A0A438M6P1), kynA (EDD27_10458, A0A438MNS7)
  L-tryptophan + O2 = N-formyl-L-kynurenine [RHEA:24536]
